Organism: Homo sapiens

Components:
TARS3 (Threonine--tRNA ligase 2, cytoplasmic, UniProt A2RTX5)
SDCBP (Syntenin-1, UniProt O00560)
PPP6R2 (Serine/threonine-protein phosphatase 6 regulatory subunit 2, UniProt O75170)
EPRS1 (Bifunctional glutamate/proline--tRNA ligase, UniProt P07814)
QARS1 (Glutamine--tRNA ligase, UniProt P47897)
MARS1 (Methionine--tRNA ligase, cytoplasmic, UniProt P56192)
USP10 (Ubiquitin carboxyl-terminal hydrolase 10, UniProt Q14694)
PPP6R3 (Serine/threonine-protein phosphatase 6 regulatory subunit 3, UniProt Q5H9R7)
LARS1 (Leucine--tRNA ligase, cytoplasmic, UniProt Q9P2J5)

Evidence: machine learning method evidence used in automatic assertion (ECO:0008004)

Complex: Predicted complex EPRS1-LARS1-MARS1-PPP6R2 and others
Complex Portal accession: CPX-26211